Pathway: Degradation of flavonoids - Burkholderia ambifaria AMMD
KEGG pathway bam00946
Organism: Burkholderia ambifaria AMMD (Prokaryotes > Bacteria > Betaproteobacteria > Burkholderia)
The steps and any description are KEGG's general ones. This genome's genes are matched to them by orthology.
Class: Metabolism > Biosynthesis of other secondary metabolites

## Reactions
  Daidzin => Daidzein. Daidzin + H2O <=> Daidzein + beta-D-Glucose (R13051, EC 3.2.1.21). Catalysed by beta-glucosidase: Bamb_2459, Bamb_3266, Bamb_3617, Bamb_4300; beta-glucosidase: Bamb_2987.
  Genistin => Genistein. Genistin + H2O <=> Genistein + beta-D-Glucose (R13052, EC 3.2.1.21). Catalysed by beta-glucosidase: Bamb_2459, Bamb_3266, Bamb_3617, Bamb_4300; beta-glucosidase: Bamb_2987.
  Isoquercitrin => Quercetin. Isoquercitrin + H2O <=> Quercetin + beta-D-Glucose (R13065, EC 3.2.1.21). Catalysed by beta-glucosidase: Bamb_2459, Bamb_3266, Bamb_3617, Bamb_4300; beta-glucosidase: Bamb_2987.
  Naringenin 7-O-beta-D-glucoside => Naringenin. Naringenin 7-O-beta-D-glucoside + H2O <=> Naringenin + beta-D-Glucose (R13081, EC 3.2.1.21). Catalysed by beta-glucosidase: Bamb_2459, Bamb_3266, Bamb_3617, Bamb_4300; beta-glucosidase: Bamb_2987.
